A KEGG organism pathway
Organism: Adelges cooleyi (spruce gall adelgid) (Eukaryotes > Animals > Insects > other Insecta)
Derived from the reference map by orthology, which does not show that the pathway is active here.

Interactions and regulation (reference wiring, genes placed by orthology):
  Key: -> activation, -| inhibition, => induced expression, =| repressed expression, --- binding, -+- dissociation, ..> indirect effect, -/- lost interaction, ... state change.
  vap -| 126845728 [KRAS]
  126845728 [KRAS] -> 126844697 [BRAF]
  126844697 [BRAF] --- 14-3-3zeta/126844790 [YWHAB_Q_Z]
  126844697 [BRAF] phosphorylates Dsor1
  Dsor1 phosphorylates 126833651 [ERK]/126844068 [ERK]
  126833651 [ERK]/126844068 [ERK] -| gro; 126847492 [ETV6_7] (phosphorylation)
  gro =| 126843270 [NR2E1]
  126847492 [ETV6_7] =| 126833507 [PROX1]
  126838740 [KRN] -> Egfr
  Egfr -> Shc; dos
  Shc -> 126835820 [SOS]
  126835820 [SOS] -> 126845728 [KRAS]
  csw -> drk; dos
  drk -> dos; 126835820 [SOS]
  sty -| drk
  sty -> RasGAP1
  RasGAP1 -| 126845728 [KRAS]
  mts dephosphorylates ksr and 126844697 [BRAF]
  ksr --- 14-3-3zeta/126844790 [YWHAB_Q_Z]
  msk -> 126833651 [ERK]/126844068 [ERK]
  emb -| 126847492 [ETV6_7]
  sina group (sina, 126837192 [SIAH1], 126839780 [SIAH1], 126846664 [SIAH1]) --- ebi
  sina group -> eff
  eff -| 126838291 [TTK] (ubiquitination)
  Src42A phosphorylates Dok
  Dok -> Shark
  Shark ..> msn
  msn phosphorylates 126845687 [MAP3K7]
  msn --- Traf6
  Traf6 --- 126845687 [MAP3K7]
  126845687 [MAP3K7] phosphorylates 126838612 [MAP2K7] and 126845960 [MAP2K4]
  126845960 [MAP2K4] phosphorylates bsk
  bsk phosphorylates Jra
  bsk -| 126847492 [ETV6_7] (phosphorylation)
  126847492 [ETV6_7] =| 126836426 [PFN]/126845595 [PFN]; 126843542 [DUSP10]
  126843542 [DUSP10] -| bsk (dephosphorylation)
  126838612 [MAP2K7] phosphorylates bsk
  Src64B phosphorylates Dok
  Btk29A phosphorylates Dok
  Mtl/126834661 [RAC1]/126840894 [RAC1] -> msn
  Cka --- bsk; 126838612 [MAP2K7]; Jra
  Jra => 126836426 [PFN]/126845595 [PFN]; 126843542 [DUSP10]
  Ask1 phosphorylates lic
  lic phosphorylates 126836133 [P38]
  126836133 [P38] phosphorylates Atf-2 and 126845628 [MEF2A]
  126836133 [P38] => 126841884 [TBX2] (indirect effect)
  Atf-2 => Duox
  126845628 [MEF2A] => Sod2
  126845687 [MAP3K7] phosphorylates lic
  tkv ..> 126836133 [P38]

Genes:
  aos (126838823): protein giant-lens (argos) [K02104]
  126835820: son of sevenless [K03099]
  Traf6 (126843453): TNF receptor-associated factor 6 isoform X1 [K03175; EC 2.3.2.27]
  126847492: ETS translocation variant 6/7 [K03211]
  vap (126842781): Ras GTPase-activating protein 1 [K04352]
  Egfr (126845924): epidermal growth factor receptor isoform X1 [K04361; EC 2.7.10.1]
  drk (126834202): growth factor receptor-bound protein 2 [K04364]
  126844697: raf homolog serine/threonine-protein kinase Raf [K04365; EC 2.7.11.1]
  Dsor1 (126837924): dual specificity mitogen-activated protein kinase kinase dSOR1 isoform X1 [K04368; EC 2.7.12.2]
  126833651: mitogen-activated protein kinase 1-like [K04371; EC 2.7.11.24]
  126844068: mitogen-activated protein kinase 1-like [K04371; EC 2.7.11.24]
  mts (126845768): serine/threonine-protein phosphatase 2A catalytic subunit alpha isoform [K04382; EC 3.1.3.16]
  126834661: ras-related protein Rac1 [K04392]
  Mtl (126839272): ras-related C3 botulinum toxin substrate 1 [K04392]
  126840894: ras-like GTP-binding protein RhoL [K04392]
  Ask1 (126838208): mitogen-activated protein kinase kinase kinase 15 isoform X1 [K04426; EC 2.7.11.25]
  126845687: mitogen-activated protein kinase kinase kinase 7-like [K04427; EC 2.7.11.25]
  126845960: dual specificity mitogen-activated protein kinase kinase 4-like isoform X1 [K04430; EC 2.7.12.2]
  126838612: dual specificity mitogen-activated protein kinase kinase 7-like [K04431; EC 2.7.12.2]
  lic (126841404): dual specificity mitogen-activated protein kinase kinase 6 [K04432; EC 2.7.12.2]
  bsk (126837874): stress-activated protein kinase JNK isoform X1 [K04440; EC 2.7.11.24]
  126836133: mitogen-activated protein kinase p38b-like isoform X1 [K04441; EC 2.7.11.24]
  Jra (126840342): transcription factor AP-1 [K04448]
  Atf-2 (126836492): cyclic AMP-dependent transcription factor ATF-2 [K04450]
  gro (126836204): groucho [K04497]
  126837192: E3 ubiquitin-protein ligase SIAH1A-like [K04506; EC 2.3.2.27]
  126839780: uncharacterized protein LOC126839780 [K04506; EC 2.3.2.27]
  sina (126841325): E3 ubiquitin-protein ligase Siah1 [K04506; EC 2.3.2.27]
  126846664: probable E3 ubiquitin-protein ligase sinah [K04506; EC 2.3.2.27]
  ebi (126842494): transducin (beta)-like 1 [K04508]
  Sod2 (126848017): superoxide dismutase [Mn], mitochondrial [K04564; EC 1.15.1.1]
  Src64B (126838345): tyrosine-protein kinase Src64B [K05704; EC 2.7.10.2]
  126836426: profilin-like [K05759]
  126845595: profilin-like [K05759]
  Shc (126845726): SHC-transforming protein 1 [K06279]
  eff (126838282): ubiquitin-conjugating enzyme E2-17 kDa [K06689; EC 2.3.2.23]
  csw (126839004): tyrosine-protein phosphatase non-receptor type 11 [K07293; EC 3.1.3.48]
  Btk29A (126846436): tyrosine-protein kinase Btk29A isoform X1 [K07364; EC 2.7.10.2]
  126845728: GTPase HRas [K07827]
  126843270: nuclear receptor subfamily 2 group E member 1 [K08545]
  msn (126832964): serine/threonine-protein kinase mig-15 isoform X1 [K08840; EC 2.7.11.1]
  Src42A (126835976): tyrosine-protein kinase Src42A [K08892; EC 2.7.10.2]
  126838291: tramtrack [K09237]
  126845628: MADS-box transcription enhancer factor 2A [K09260]
  126841884: T-box protein 2 [K10176]
  tsl (126845354): torso-like protein [K12377]
  RasGAP1 (126844239): Ras GTPase-activating protein 3 [K12380]
  Duox (126833243): dual oxidase [K13411; EC 1.6.3.1, 1.11.1.-]
  tkv (126837343): bone morphogenetic protein receptor type-1B [K13578; EC 2.7.11.30]
  emb (126834944): exportin-1 [K14290]
  14-3-3zeta (126836071): 14-3-3 protein zeta isoform X1 [K16197]
  126844790: 14-3-3 protein zeta-like [K16197]
  126838740: keren [K16691]
  sty (126836643): protein sprouty homolog 2 [K17383]
  Shark (126838175): tyrosine-protein kinase Shark [K17512; EC 2.7.10.2]
  Cka (126835816): striatin 1/3/4 [K17608]
  ksr (126839034): kinase suppressor of Ras 2 [K18529; EC 2.7.11.1]
  126833507: prospero homeobox 1 [K20211]
  126843542: dual specificity protein phosphatase 10-like isoform X1 [K20216; EC 3.1.3.16, 3.1.3.48]
  msk (126834886): importin-7 [K20223]
  dos (126840257): protein daughter of sevenless [K20231]
  Dok (126844325): docking protein 2 [K20234]
  ave (126841705): sterile alpha motif domain-containing protein 10/12 [K28209]

The pathway described above: MAPK signaling pathway - fly - Adelges cooleyi (spruce gall adelgid)
KEGG pathway acoo04013
Class: Environmental Information Processing > Signal transduction
